Carbohydrate metabolism > plastidial glycolysis > pyruvate kinase
Trochodendron aralioides, MapMan bin assignment (PLAZA 5.0)

Identifier: 3.12.8
Parent bin: Carbohydrate metabolism > plastidial glycolysis

Genes assigned to this bin (7):
- TAR375G0381
- TAR262G0002
- TAR365G0034
- TAR375G1114
- TAR374G0730
- TAR636G0152
- TAR625G0525
